L-methionine biosynthesis via salvage pathway in Candidatus Methanomethylophilus alvi Mx1201

Class: Amino-acid biosynthesis. Proteins placed by automatic annotation (unreviewed entries).

Sub-pathway: S-methyl-5-thio-alpha-D-ribose 1-phosphate from S-methyl-5'-thioadenosine (phosphorylase route)
Step 1 of 1: S-methyl-5'-thioadenosine phosphorylase (EC 2.4.2.28). Genes: mtnP (MMALV_04860, M9SG94)
  S-methyl-5'-thioadenosine + phosphate = 5-(methylsulfanyl)-alpha-D-ribose 1-phosphate + adenine [RHEA:11852]
